Organism: Slackia isoflavoniconvertens. Proteins placed by automatic annotation (unreviewed entries).

Sub-pathway: UDP from UMP (UMPK route)
Step 1 of 1: UMP kinase (EC 2.7.4.22). Genes: pyrH (DMP05_06900, A0A3N0IB44)
  UMP + ATP = UDP + ADP [RHEA:24400]

Sub-pathway: CTP from UDP
Step 2 of 2: CTP synthase (glutamine hydrolyzing) (EC 6.3.4.2). Genes: pyrG (DMP05_00710, A0A3N0IKB4)
  UTP + L-glutamine + ATP + H2O = CTP + L-glutamate + ADP + phosphate + 2 H(+) [RHEA:26426]
  UTP + NH4(+) + ATP = CTP + ADP + phosphate + 2 H(+) [RHEA:16597]
  L-glutamine + H2O = L-glutamate + NH4(+) [RHEA:15889]

Pathway: CTP biosynthesis via de novo pathway (pyrimidine metabolism) in Slackia isoflavoniconvertens.
